# Vitamin digestion and absorption - Canis lupus familiaris (dog)
KEGG pathway cfa04977
Organism: Canis lupus familiaris (dog) (Eukaryotes > Animals > Mammals > Carnivora)
Derived from the reference map by orthology, which does not show that the pathway is active here.
Class: Organismal Systems > Digestive system

Vitamins are a diverse and chemically unrelated group of organic substances that share a common feature of being essential for normal health and well-being. They catalyze numerous biochemical reactions. Because humans and other mammals cannot synthesize these compounds (except for some synthesis of niacin), they must obtain them from exogenous sources via intestinal absorption. Vitamins are classified based on their solubility in water or fat. Most of the water-soluble vitamins are transported across the small intestinal membrane by carrier-mediated mechanisms, but vitamin B12, cobalamin, is transported by a receptor-mediated mechanism. Intestinal absorption of fat-soluble vitamins requires all of the processes needed for fat absorption. After digestion, these vitamins and the products of pancreatic hydrolysis of triglycerides (TG) are emulsified by bile salts to form mixed micelles which are taken up by intestinal enterocytes and incorporated into chylomicrons (CM). CM are then secreted into the lymphatic system, and finally moves into the plasma.

[Interactions and regulation (reference wiring, genes placed by orthology)]
CUBN binds AMN.
Cyanocobalamin/Methylcobalamin/Cobamide coenzyme binds the complex of CBLIF + CUBN.
CBLIF binds Cyanocobalamin/Methylcobalamin/Cobamide coenzyme.
CBLIF dissociates from Cyanocobalamin/Methylcobalamin/Cobamide coenzyme.
Cyanocobalamin/Methylcobalamin/Cobamide coenzyme binds MMACHC.
TCN2 binds Cyanocobalamin/Methylcobalamin/Cobamide coenzyme.
Retinol binds RBP2.

[Genes]
LRAT (482660): lecithin retinol acyltransferase isoform X1 [K00678; EC 2.3.1.135]
BTD (477059): biotinidase isoform X1 [K01435; EC 3.5.1.12]
ABCC1 (403453): multidrug resistance-associated protein 1 [K05665; EC 7.6.2.3]
ABCD4 (490781): lysosomal cobalamin transporter ABCD4 isoform X15 [K05678; EC 7.6.2.8]
APOA1 (479427): apolipoprotein A-I [K08757]
APOA4 (489392): apolipoprotein A-IV [K08760]
AWAT2 (491936): acyl-CoA wax alcohol acyltransferase 2 [K11156; EC 2.3.1.75, 2.3.1.76]
SCARB1 (486241): scavenger receptor class B member 1 isoform X2 [K13885]
PNLIP (477830): pancreatic triacylglycerol lipase [K14073; EC 3.1.1.3]
SLC5A6 (475698): sodium-dependent multivitamin transporter [K14386]
APOB (475680): apolipoprotein B-100 isoform X1 [K14462]
FOLH1B (476775): glutamate carboxypeptidase 2 [K14592; EC 3.4.17.21]
SLC19A1 (491606): reduced folate transporter isoform X5 [K14609]
SLC19A4 (486150): thiamine transporter 2-like [K14610]
486151: thiamine transporter 2 isoform X2 [K14610]
SLC19A2 (490353): thiamine transporter 1 [K14610]
SLC23A1 (478025): solute carrier family 23 member 1 [K14611]
482707: solute carrier family 23 member 2-like isoform X2 [K14611]
SLC46A1 (491166): proton-coupled folate transporter [K14613]
CBLIF (449477): gastric intrinsic factor [K14615]
CUBN (403767): cubilin precursor [K14616]
LMBRD1 (100856550): LMBR1 domain-containing protein 1 [K14617]
MMACHC (482514): cyanocobalamin reductase / alkylcobalamin dealkylase isoform X2 [K14618; EC 1.16.1.6, 2.5.1.151]
TCN2 (486355): transcobalamin-2 [K14619]
SLC52A3 (100856604): solute carrier family 52, riboflavin transporter, member 3 [K14620]
PLB1 (611194): phospholipase B1, membrane-associated isoform X1 [K14621; EC 3.1.1.4, 3.1.1.5]
RBP2 (477089): retinol binding protein 2 [K14622]
AMN (403434): protein amnionless precursor [K18259]
